Organism: Equus caballus

Ligands in cell-cell communication lists:
- CDH1: listed by ConnectomeDB2025; inferred from the human pair; PMID 12434297, 7969453, 9233649, 9425167

Receptor: ITGAE